Organism: Cucumis sativus L.
Source: MapMan bin assignment (PLAZA 5.0)

Genes assigned to this bin (2):
- CsaV3_1G041690
- CsaV3_3G033100

MapMan bin: Protein biosynthesis > organelle machinery > translation elongation > elongation factor (EF-P)
Identifier: 17.7.4.4
Parent bin: Protein biosynthesis > organelle machinery > translation elongation
